Chorismate biosynthesis in Lachnobacterium bovis

Class: Metabolic intermediate biosynthesis. Proteins placed by automatic annotation (unreviewed entries).

Sub-pathway: chorismate from D-erythrose 4-phosphate and phosphoenolpyruvate
Step 1 of 7: 3-deoxy-7-phosphoheptulonate synthase (EC 2.5.1.54). Genes: SAMN02910429_01861 (A0A1H9U046)
  D-erythrose 4-phosphate + phosphoenolpyruvate + H2O = 7-phospho-2-dehydro-3-deoxy-D-arabino-heptonate + phosphate [RHEA:14717]
Step 2 of 7: 3-dehydroquinate synthase (EC 4.2.3.4). Genes: aroB (SAMN02910429_00900, A0A1H9RK85)
  7-phospho-2-dehydro-3-deoxy-D-arabino-heptonate = 3-dehydroquinate + phosphate [RHEA:21968]
Step 3 of 7: 3-dehydroquinate dehydratase (EC 4.2.1.10). Genes: aroD (SAMN02910429_01773, A0A1H9TTM4)
  3-dehydroquinate = 3-dehydroshikimate + H2O [RHEA:21096]
Step 4 of 7: shikimate dehydrogenase (NADP(+)) (EC 1.1.1.25); quinate/shikimate dehydrogenase [NAD(P)(+)] (EC 1.1.1.282); quinate/shikimate dehydrogenase (NAD(+)) (EC 1.1.1.24). Genes: aroE (SAMN02910429_01024, A0A1H9RXG1)
  shikimate + NADP(+) = 3-dehydroshikimate + NADPH + H(+) [RHEA:17737]
  shikimate + NAD(+) = 3-dehydroshikimate + NADH + H(+) [RHEA:17741]
  L-quinate + NAD(+) = 3-dehydroquinate + NADH + H(+) [RHEA:22364]
Step 5 of 7: shikimate kinase (EC 2.7.1.71). Genes: aroK (SAMN02910429_01023, A0A1H9RVF9), aroK (SAMN02910429_01319, A0A1H9SPX0)
  shikimate + ATP = 3-phosphoshikimate + ADP + H(+) [RHEA:13121]
Step 6 of 7: 3-phosphoshikimate 1-carboxyvinyltransferase (EC 2.5.1.19). Genes: aroA (SAMN02910429_00271, A0A1H9PSE3)
  3-phosphoshikimate + phosphoenolpyruvate = 5-O-(1-carboxyvinyl)-3-phosphoshikimate + phosphate [RHEA:21256]
Step 7 of 7: chorismate synthase (EC 4.2.3.5). Genes: aroC (SAMN02910429_00877, A0A1H9RGM3)
  5-O-(1-carboxyvinyl)-3-phosphoshikimate = chorismate + phosphate [RHEA:21020]
